Pathway: beta-Alanine metabolism - Cavenderia fasciculata (cellular slime mold)
KEGG pathway dfa00410
Organism: Cavenderia fasciculata (cellular slime mold) (Eukaryotes > Protists > Amoebozoa > Dictyostelia)
Derived from the reference map by orthology, which does not show that the pathway is active here.
Class: Metabolism > Metabolism of other amino acids

## Pyrimidine degradation, uracil => beta-alanine, thymine => 3-aminoisobutanoate (module M00046, complete in this genome)
(1) Uracil <=> 5,6-Dihydrouracil. 5,6-Dihydrouracil + NADP+ <=> Uracil + NADPH + H+ (R00978, EC 1.3.1.2). Catalysed by dihydropyrimidine dehydrogenase (NADP+): pyd1 (DFA_11424).
(2) 5,6-Dihydrouracil <=> 3-Ureidopropionate. 5,6-Dihydrouracil + H2O <=> 3-Ureidopropionate (R02269, EC 3.5.2.2). Catalysed by dihydropyrimidinase: pyd2 (DFA_05991).
(3) 3-Ureidopropionate <=> beta-Alanine. 3-Ureidopropionate + H2O <=> beta-Alanine + CO2 + Ammonia (R00905, EC 3.5.1.6). Catalysed by beta-ureidopropionase: pyd3 (DFA_06459).
(4) New starting compound: Thymine => (R)-5,6-Dihydrothymine. (R)-5,6-Dihydrothymine + NADP+ <=> Thymine + NADPH + H+ (R01415, EC 1.3.1.2). Catalysed by dihydropyrimidine dehydrogenase (NADP+): pyd1.
(5) (R)-5,6-Dihydrothymine => (R)-3-Ureidoisobutyrate. (R)-5,6-Dihydrothymine + H2O <=> (R)-3-Ureidoisobutyrate (R03055, EC 3.5.2.2). Catalysed by dihydropyrimidinase: pyd2.
(6) (R)-3-Ureidoisobutyrate => (R)-3-Amino-2-methylpropanoate. (R)-3-Ureidoisobutyrate + H2O <=> (R)-3-Amino-2-methylpropanoate + CO2 + Ammonia (R04666, EC 3.5.1.6). Catalysed by beta-ureidopropionase: pyd3.

## Malonate semialdehyde pathway, propanoyl-CoA => acetyl-CoA (module M00013, partly present)
(1) Propanoyl-CoA <=> Propenoyl-CoA. Propanoyl-CoA + Oxygen <=> Propenoyl-CoA + Hydrogen peroxide (R12356, EC 1.3.3.6). Catalysed by acyl-CoA oxidase: DFA_05847, DFA_03868, DFA_03589, DFA_06573, acoA (DFA_10554), DFA_03391, DFA_06774, DFA_04766, DFA_01761.
(2) Propenoyl-CoA <=> 3-Hydroxypropionyl-CoA. 3-Hydroxypropionyl-CoA <=> Propenoyl-CoA + H2O (R03045, EC 4.2.1.17). Catalysed by enoyl-CoA hydratase: DFA_08632, echs1 (DFA_05297).
(3) 3-Hydroxypropionyl-CoA <=> 3-Hydroxypropanoate. 3-Hydroxypropanoate + CoA <=> 3-Hydroxypropionyl-CoA + H2O (R03158, EC 3.1.2.4). Catalysed by 3-hydroxyisobutyryl-CoA hydrolase: DFA_10028, DFA_11299, hibch (DFA_09941), DFA_05129, DFA_10031.
(4) 3-Hydroxypropanoate <=> 3-Oxopropanoate. Reaction R01608. No gene is listed for this step.
(5) 3-Oxopropanoate => Acetyl-CoA. 3-Oxopropanoate + CoA + NAD+ <=> Acetyl-CoA + CO2 + NADH + H+ (R00705, EC 1.2.1.18, 1.2.1.27). Catalysed by malonate-semialdehyde dehydrogenase (acetylating) / methylmalonate-semialdehyde dehydrogenase: mmsdh (DFA_05561). Alternatively: 3-Oxopropanoate + CoA + NADP+ <=> Acetyl-CoA + CO2 + NADPH + H+ (R00706, EC 1.2.1.18). Catalysed by malonate-semialdehyde dehydrogenase (acetylating) / methylmalonate-semialdehyde dehydrogenase: mmsdh.

## Further reactions
- beta-Alanine <=> 3-Oxopropanoate. beta-Alanine + 2-Oxoglutarate <=> 3-Oxopropanoate + L-Glutamate (R00908, EC 2.6.1.19). Catalysed by 4-aminobutyrate aminotransferase / (S)-3-amino-2-methylpropionate transaminase: gabT (DFA_07920).
- beta-Alanine => Pantothenate. ATP + (R)-Pantoate + beta-Alanine <=> AMP + Diphosphate + Pantothenate (R02473, EC 6.3.2.1). Catalysed by pantoate--beta-alanine ligase: panC (DFA_11082).
- 3-Aminopropanal => beta-Alanine. 3-Aminopropanal + NAD+ + H2O <=> beta-Alanine + NADH + H+ (R00904, EC 1.2.1.3, 1.2.1.5). Catalysed by aldehyde dehydrogenase (NAD+): hydA (DFA_06161), DFA_08266; aldehyde dehydrogenase (NAD(P)+): comG (DFA_09276); aldehyde dehydrogenase family 7 member A1: DFA_02437.
- 4-Aminobutyraldehyde => 4-Aminobutanoate. 4-Aminobutyraldehyde + NAD+ + H2O <=> 4-Aminobutanoate + NADH + H+ (R02549, EC 1.2.1.3). Catalysed by aldehyde dehydrogenase (NAD+): hydA, DFA_08266; aldehyde dehydrogenase family 7 member A1: DFA_02437.

## Modules complete in this genome
- Pyrimidine degradation, uracil => beta-alanine, thymine => 3-aminoisobutanoate (M00046)
